# Lipid metabolism > fatty acid biosynthesis > acetyl-CoA generation > plastidial pyruvate dehydrogenase complex > dihydrolipoamide dehydrogenase component E3

Organism: Digitaria exilis
Source: MapMan bin assignment (PLAZA 5.0)

Genes assigned to this bin (3):
- Dexi5A01G0015210
- Dexi5B01G0015350
- Dexi3A01G0012220

Identifier: 5.1.2.2.3
Parent bin: Lipid metabolism > fatty acid biosynthesis > acetyl-CoA generation > plastidial pyruvate dehydrogenase complex
